# DNA damage response > base excision repair (BER) > apurinic/apyrimidinic (AP) endonuclease activities > AP-endonuclease (APE2)

Organism: Triticum aestivum
Source: MapMan bin assignment (PLAZA 5.0)

Genes assigned to this bin (3):
- LOC123104597 (DNA-(apurinic or apyrimidinic site) endonuclease 2)
- LOC123112864 (DNA-(apurinic or apyrimidinic site) endonuclease 2)
- LOC123122366 (DNA-(apurinic or apyrimidinic site) endonuclease 2)

Identifier: 14.5.10.2
Parent bin: DNA damage response > base excision repair (BER) > apurinic/apyrimidinic (AP) endonuclease activities
